Plant polysaccharide degradation in Enterobacter ludwigii UW5
Subsystem of AGORA2 Enterobacter ludwigii UW5, a genome-scale metabolic model of Enterobacter ludwigii UW5, version 2.01. It holds 5 reactions and 3 genes.

1. a-galactosidase (stachyose) (STYSGH), EC 3.2.1.22
   H2O + Stachyose ⇌ D-Galactose + Raffinose  (cytosol)
   Genes: Enterobacter_ludwigii_UW5__.RAST.CDS.326

2. Raffinose galactohydrolase (RAFGH), EC 3.2.1.22
   H2O + Raffinose → D-Galactose + Sucrose  (cytosol)
   Genes: Enterobacter_ludwigii_UW5__.RAST.CDS.326

3. sucrose hydrolyzing enzyme (SUCR), EC 3.2.1.26
   H2O + Sucrose → D-Fructose + D-glucose  (cytosol)

4. raffinose hydrolyzing enzyme (RAFH), EC 3.2.1.26
   H2O + Raffinose → D-Fructose + Melibiose  (cytosol)
   Genes: Enterobacter_ludwigii_UW5__.RAST.CDS.909 or Enterobacter_ludwigii_UW5__.RAST.CDS.911

5. a-galactosidase (melibiose) (GALS3), EC 3.2.1.22
   H2O + Melibiose → D-Galactose + D-glucose  (cytosol)
   Genes: Enterobacter_ludwigii_UW5__.RAST.CDS.326

Genes: Enterobacter_ludwigii_UW5__.RAST.CDS.326, Enterobacter_ludwigii_UW5__.RAST.CDS.909, Enterobacter_ludwigii_UW5__.RAST.CDS.911